Aromatic Compound degradation in Amycolatopsis saalfeldensis DSM 44993
Subsystem of EMBL GEMs Amycolatopsis saalfeldensis DSM 44993, a genome-scale metabolic model of Amycolatopsis saalfeldensis DSM 44993. It holds 13 reactions and 12 genes.
The model file names no subsystems; reactions are grouped by the subsystem or pathway that their identifiers have in BiGG, VMH, KEGG or MetaCyc, so a group may be only a fragment of its pathway.

1. Benzyl alcohol dehydrogenase, EC 1.1.1.90
   Nicotinamide adenine dinucleotide + Benzyl alcohol <-> H+ + Nicotinamide adenine dinucleotide - reduced + Benzaldehyde  (cytosol)
   Genes: WP_091617066.1

2. Benzaldehyde dehydrogenase, EC 1.2.1.29
   H2O + Nicotinamide adenine dinucleotide + Benzaldehyde -> 2 H+ + Nicotinamide adenine dinucleotide - reduced + Benzoate  (cytosol)
   Genes: WP_091616400.1 or WP_091621015.1

3. Benzoate CoA ligase, EC 6.2.1.25
   ATP + Coenzyme A + 4 H+ + Benzoate -> AMP + Diphosphate + Benzoyl-CoA  (cytosol)
   Genes: WP_091617234.1

4. Succinyl:benzoate CoA transferase
   4 H+ + Succinyl-CoA + Benzoate <-> Succinate + Benzoyl-CoA  (cytosol)
   Genes: WP_091620947.1

5. Benzylsuccinate CoA-transferase, EC 2.8.3.15
   Succinyl-CoA + Benzylsuccinate <-> Succinate + Benzylsuccinyl-CoA  (cytosol)
   Genes: WP_091620121.1 and WP_091623066.1

6. Succinyl:4-hydroxybenzoate CoA transferase
   4-Hydroxybenzoate + Succinyl-CoA <-> Succinate + 4 hydroxybenoyl CoA  (cytosol)
   Genes: WP_091620947.1

7. 4-hydroxybenzoylCoA reducatse
   6 H+ + 4 hydroxybenoyl CoA + Ferredoxin (reduced form 4:2) -> H2O + Benzoyl-CoA + Ferredoxin (oxidized form 4:2)  (cytosol)
   Genes: WP_091611187.1 and WP_091618092.1 and WP_091623602.1

8. Benzylsuccinyl-CoA dehydrogenase
   Flavin adenine dinucleotide reduced + E-Phenylitaconyl-CoA -> Flavin adenine dinucleotide oxidized + Benzylsuccinyl-CoA  (cytosol)
   Genes: WP_091619085.1

9. Benzylsuccinate synthase, EC 4.1.99.11
   Fumarate + Toluene <-> Benzylsuccinate  (cytosol)

10. Phenylitaconyl-CoA hydratase, EC 4.2.1.-
   H2O + E-Phenylitaconyl-CoA <-> (Hydroxymethylphenyl)succinyl-CoA  (cytosol)
   Genes: WP_091614870.1

11. 2-[hydroxy(phenyl)methyl]-succinyl-CoA dehydrogenase
   Nicotinamide adenine dinucleotide + (Hydroxymethylphenyl)succinyl-CoA <-> H+ + Nicotinamide adenine dinucleotide - reduced + O-Succinylbenzoyl-CoA  (cytosol)

12. VNDH 2, EC 1.2.1.64
   H2O + Nicotinamide adenine dinucleotide + 4-Hydroxybenzaldehyde -> 4-Hydroxybenzoate + 2 H+ + Nicotinamide adenine dinucleotide - reduced  (cytosol)
   Genes: WP_091616400.1

13. 4-hydroxybenzoate--coenzyme A ligase, EC 6.2.1.27
   4-Hydroxybenzoate + ATP + Coenzyme A -> AMP + Diphosphate + 4 hydroxybenoyl CoA  (cytosol)
   Genes: WP_091617234.1